Organism: Cardamine hirsuta
Source: MapMan bin assignment (PLAZA 5.0)

Component RPSa (2):
CARHR065280, CARHR079020

Component RPS9 (2):
CARHR198110, CARHR262380

Component RPS10 (2):
CARHR283550, CARHR233190

Component RPS11 (4):
CARHR118230, CARHR157730, CARHR189790, CARHR238640

Component RPS12 (3):
CARHR016440, CARHR073680, CARHR125860

Component RPS13 (2):
CARHR171160, CARHR248140

Component RPS14 (4):
CARHR086060 CARHR130390 CARHR162390 CARHR206830

Component RPS15 (6):
CARHR003600, CARHR006290, CARHR203870, CARHR203880, CARHR203890, CARHR276880

Component RPS15a (5):
CARHR007590 CARHR110170 CARHR154410 CARHR273440 CARHR237250

Component RPS16 (2):
CARHR194650, CARHR078380

Component RPS17 (3):
CARHR085190, CARHR206970, CARHR208480

Component RPS2 (2):
CARHR283890, CARHR136930

Component RPS18 (3):
CARHR023140, CARHR260800, CARHR033420

Component RPS19 (3):
CARHR205260, CARHR274900, CARHR076040

Component RPS20 (3):
CARHR155990, CARHR276080, CARHR276090

Component RPS21 (3):
CARHR186220, CARHR148820, CARHR163790

Component RPS23 (2):
CARHR084100 CARHR210330

Component RPS24 (2):
CARHR185000 CARHR079200

Component RPS25 (4):
CARHR106570 CARHR242850 CARHR247520 CARHR112530

Component RPS26 (3):
CARHR135620, CARHR135680, CARHR166490

Component RPS27 (3):
CARHR140950, CARHR171400, CARHR184330

Component RPS27a (3):
CARHR124610, CARHR023850, CARHR172580

Component RPS3 (2):
CARHR217570, CARHR125190

Component RPS28 (3):
CARHR084590 CARHR209410 CARHR278050

Component RPS29 (4):
CARHR146100, CARHR270390, CARHR152700, CARHR187460

Component RPS30 (2):
CARHR270360, CARHR237200

Associated component RACK1 (3):
CARHR018660, CARHR038260, CARHR093430

Component RPS3a (2):
CARHR079100, CARHR242980

Component RPS4 (4):
CARHR272250, CARHR132920, CARHR206050, CARHR107490

Component RPS5 (2):
CARHR086480, CARHR132320

Component RPS6 (2):
CARHR239570 CARHR202940

Component RPS7 (4):
CARHR038800, CARHR038830, CARHR076570, CARHR197170

Component RPS8 (2):
CARHR192540, CARHR285300

MapMan bin: Protein biosynthesis > ribosome biogenesis > small ribosomal subunit (SSU) > SSU proteome
Identifier: 17.1.3.1
Parent bin: Protein biosynthesis > ribosome biogenesis > small ribosomal subunit (SSU)
Child terms with annotated genes: Protein biosynthesis > ribosome biogenesis > small ribosomal subunit (SSU) > SSU proteome > component RPSa (2); Protein biosynthesis > ribosome biogenesis > small ribosomal subunit (SSU) > SSU proteome > component RPS9 (2); Protein biosynthesis > ribosome biogenesis > small ribosomal subunit (SSU) > SSU proteome > component RPS10 (2); Protein biosynthesis > ribosome biogenesis > small ribosomal subunit (SSU) > SSU proteome > component RPS11 (4); Protein biosynthesis > ribosome biogenesis > small ribosomal subunit (SSU) > SSU proteome > component RPS12 (3); Protein biosynthesis > ribosome biogenesis > small ribosomal subunit (SSU) > SSU proteome > component RPS13 (2); Protein biosynthesis > ribosome biogenesis > small ribosomal subunit (SSU) > SSU proteome > component RPS14 (4); Protein biosynthesis > ribosome biogenesis > small ribosomal subunit (SSU) > SSU proteome > component RPS15 (6); Protein biosynthesis > ribosome biogenesis > small ribosomal subunit (SSU) > SSU proteome > component RPS15a (5); Protein biosynthesis > ribosome biogenesis > small ribosomal subunit (SSU) > SSU proteome > component RPS16 (2); Protein biosynthesis > ribosome biogenesis > small ribosomal subunit (SSU) > SSU proteome > component RPS17 (3); Protein biosynthesis > ribosome biogenesis > small ribosomal subunit (SSU) > SSU proteome > component RPS2 (2); Protein biosynthesis > ribosome biogenesis > small ribosomal subunit (SSU) > SSU proteome > component RPS18 (3); Protein biosynthesis > ribosome biogenesis > small ribosomal subunit (SSU) > SSU proteome > component RPS19 (3); Protein biosynthesis > ribosome biogenesis > small ribosomal subunit (SSU) > SSU proteome > component RPS20 (3); Protein biosynthesis > ribosome biogenesis > small ribosomal subunit (SSU) > SSU proteome > component RPS21 (3); Protein biosynthesis > ribosome biogenesis > small ribosomal subunit (SSU) > SSU proteome > component RPS23 (2); Protein biosynthesis > ribosome biogenesis > small ribosomal subunit (SSU) > SSU proteome > component RPS24 (2); Protein biosynthesis > ribosome biogenesis > small ribosomal subunit (SSU) > SSU proteome > component RPS25 (4); Protein biosynthesis > ribosome biogenesis > small ribosomal subunit (SSU) > SSU proteome > component RPS26 (3); Protein biosynthesis > ribosome biogenesis > small ribosomal subunit (SSU) > SSU proteome > component RPS27 (3); Protein biosynthesis > ribosome biogenesis > small ribosomal subunit (SSU) > SSU proteome > component RPS27a (3); Protein biosynthesis > ribosome biogenesis > small ribosomal subunit (SSU) > SSU proteome > component RPS3 (2); Protein biosynthesis > ribosome biogenesis > small ribosomal subunit (SSU) > SSU proteome > component RPS28 (3); Protein biosynthesis > ribosome biogenesis > small ribosomal subunit (SSU) > SSU proteome > component RPS29 (4); Protein biosynthesis > ribosome biogenesis > small ribosomal subunit (SSU) > SSU proteome > component RPS30 (2); Protein biosynthesis > ribosome biogenesis > small ribosomal subunit (SSU) > SSU proteome > associated component RACK1 (3); Protein biosynthesis > ribosome biogenesis > small ribosomal subunit (SSU) > SSU proteome > component RPS3a (2); Protein biosynthesis > ribosome biogenesis > small ribosomal subunit (SSU) > SSU proteome > component RPS4 (4); Protein biosynthesis > ribosome biogenesis > small ribosomal subunit (SSU) > SSU proteome > component RPS5 (2); Protein biosynthesis > ribosome biogenesis > small ribosomal subunit (SSU) > SSU proteome > component RPS6 (2); Protein biosynthesis > ribosome biogenesis > small ribosomal subunit (SSU) > SSU proteome > component RPS7 (4); Protein biosynthesis > ribosome biogenesis > small ribosomal subunit (SSU) > SSU proteome > component RPS8 (2)
